FMN biosynthesis in Fonsecaea multimorphosa CBS 102226

Class: Cofactor biosynthesis. Proteins placed by automatic annotation (unreviewed entries).

Sub-pathway: FMN from riboflavin (ATP route)
Step 1 of 1: riboflavin kinase (EC 2.7.1.26). Genes: Z520_05583 (A0A0D2JXJ9), Z520_11354 (A0A0D2K952)
  riboflavin + ATP = FMN + ADP + H(+) [RHEA:14357]
